One subsystem of AGORA2 Holdemania massiliensis AP2, a genome-scale metabolic model of Holdemania massiliensis AP2, version 2.01: 14 reactions and 9 genes.
Reactions are grouped by the subsystem they have in other AGORA2 strains.

1. 1-deoxy-D-xylulose 5-phosphate synthase, EC 4.1.3.37
   Glyceraldehyde 3-phosphate + H+ + Pyruvate → CO2 + 1-deoxy-D-xylulose 5-phosphate  (cytoplasm)
   Genes: BN162_RS02735

2. 1-deoxy-D-xylulose reductoisomerase, reversible, EC 1.1.1.267
   1-deoxy-D-xylulose 5-phosphate + H+ + NADPH ⇌ 2-C-methyl-D-erythritol 4-phosphate + NADP+  (cytoplasm)
   Genes: BN162_RS00700

3. 2-C-methyl-D-erythritol 4-phosphate cytidylyltransferase, EC 2.7.7.60
   2-C-methyl-D-erythritol 4-phosphate + CTP + H+ → 4-(cytidine 5-diphospho)-2-C-methyl-D-erythritol + Diphosphate  (cytoplasm)
   Genes: BN162_RS02935 or BN162_RS09635

4. 4-(cytidine 5-diphospho)-2-C-methyl-D-erythritol kinase, EC 2.7.1.148
   4-(cytidine 5-diphospho)-2-C-methyl-D-erythritol + ATP → 2-phospho-4-(cytidine 5-diphospho)-2-C-methyl-D-erythritol + ADP + H+  (cytoplasm)
   Genes: BN162_RS15850

5. 2-C-methyl-D-erythritol 2,4-cyclodiphosphate synthase, EC 4.6.1.12
   2-phospho-4-(cytidine 5-diphospho)-2-C-methyl-D-erythritol → 2-C-methyl-D-erythritol 2,4-cyclodiphosphate + CMP  (cytoplasm)
   Genes: BN162_RS11585

6. 2C-methyl-D-erythritol 2,4 cyclodiphosphate dehydratase, EC 1.17.7.1
   2-C-methyl-D-erythritol 2,4-cyclodiphosphate + NADH → 1-hydroxy-2-methyl-2-(E)-butenyl 4-diphosphate + H2O + NAD+  (cytoplasm)
   Genes: BN162_RS01255

7. 1-hydroxy-2-methyl-2-(E)-butenyl 4-diphosphate reductase (dmpp), EC 1.17.1.2
   1-hydroxy-2-methyl-2-(E)-butenyl 4-diphosphate + H+ + NADH → Dimethylallyl diphosphate + H2O + NAD+  (cytoplasm)
   Genes: BN162_RS01220

8. 4-hydroxy-3-methylbut-2-enyl diphosphate reductase (NADP), reversible, EC 1.17.1.2
   1-hydroxy-2-methyl-2-(E)-butenyl 4-diphosphate + H+ + NADPH ⇌ Dimethylallyl diphosphate + H2O + NADP+  (cytoplasm)
   Genes: BN162_RS01220

9. 1-hydroxy-2-methyl-2-(E)-butenyl 4-diphosphate reductase (ipdp), EC 1.17.1.2
   1-hydroxy-2-methyl-2-(E)-butenyl 4-diphosphate + H+ + NADH → H2O + Isopentenyl diphosphate + NAD+  (cytoplasm)
   Genes: BN162_RS01220

10. geranylgeranyltranstransferase, EC 2.5.1.81
   2-trans,6-trans,10-trans-geranylgeranyl diphosphate(3-) + Isopentenyl diphosphate → all-trans-Pentaprenyl diphosphate + Diphosphate  (cytoplasm)
   Genes: BN162_RS04945

11. trans-pentaprenyltranstransferase, EC 2.5.1.90
   Isopentenyl diphosphate + all-trans-Pentaprenyl diphosphate → all-trans-Hexaprenyl diphosphate + Diphosphate  (cytoplasm)
   Genes: BN162_RS04945

12. trans-hexaprenyltranstransferase, EC 2.5.1.30
   all-trans-Hexaprenyl diphosphate + Isopentenyl diphosphate → all-trans-Heptaprenyl diphosphate + Diphosphate  (cytoplasm)
   Genes: unknown gene and BN162_RS04945

13. all-trans-Heptaprenyltransferase, EC 2.5.1.90
   all-trans-Heptaprenyl diphosphate + Isopentenyl diphosphate → all-trans-Octaprenyl diphosphate + Diphosphate  (cytoplasm)

14. isopentenyl-diphosphateNAD(P)+ oxidoreductase, EC 1.17.1.2
   1-hydroxy-2-methyl-2-(E)-butenyl 4-diphosphate + H+ + NADPH → H2O + Isopentenyl diphosphate + NADP+  (cytoplasm)
   Genes: BN162_RS01220

Genes: BN162_RS15850, BN162_RS01220, BN162_RS00700, BN162_RS02735, BN162_RS04945, BN162_RS01255, BN162_RS11585, BN162_RS02935, BN162_RS09635

Subsystem: Terpenoid backbone biosynthesis